Organism: Triticum urartu

Inferred computationally, by protein orthology, from the curated rice pathway; names of forms and residue numbers follow that pathway's proteins.

Steps:

Reaction 1: Formation of L-Gln from L-Glu in cytosol
Inputs: NH3 + ATP + L-Glu
Outputs: ADP + L-Gln + Pi
Compartment: cytosol
Enzyme or catalyst: glutamate-ammonia ligase, glutamine synthetase activity (EC 6.3.1.2)
Where:
  L-Glu = L-glutamate(1-)
  L-Gln = L-glutamine zwitterion
  glutamate-ammonia ligase = any of LOC125531228, LOC125514541

Participating genes (2): LOC125514541, LOC125531228

These steps make up the pathway: Ammonia assimilation cycle
Plant Reactome R-TUR-1119443; GO: ammonia assimilation cycle (GO:0019676)

Part of: Inorganic nutrients metabolism